Organism: Chenopodium quinoa
Source: MapMan bin assignment (MapMan store resource 546)

Genes assigned to this bin (2):
- aur62007355-ra
- aur62018638-ra

MapMan bin: Protein homeostasis > protein quality control > ER Quality Control (ERQC) machinery > BiP chaperone system > nucleotide exchange factor (Sil1)
Identifier: 19.1.1.2.6
Parent bin: Protein homeostasis > protein quality control > ER Quality Control (ERQC) machinery > BiP chaperone system
